Organism: Gilliamella apis. Proteins placed by automatic annotation (unreviewed entries).

Sub-pathway: phenylpyruvate from prephenate
Step 1 of 1: prephenate dehydratase (EC 4.2.1.51); chorismate mutase (EC 5.4.99.5). Genes: pheA (DKK78_02845, A0A2V4DMP4)
  prephenate + H(+) = 3-phenylpyruvate + CO2 + H2O [RHEA:21648]
  chorismate = prephenate [RHEA:13897]

Pathway: L-phenylalanine biosynthesis (amino-acid biosynthesis) in Gilliamella apis.
